B1WBM5
Organism: Rattus norvegicus (translated from human by orthology)
Identifier: B1WBM5

Regulation collected from pathway and interaction resources:
1. Myc (Myc proto-oncogene protein) activates B1WBM5 [SPIKE; PMID 17093053]
2. Myc (Myc proto-oncogene protein) induces transcription of B1WBM5 [HTRI, HTRIdb, DoRothEA confidence D; PMID 12695333]
3. Binding partners, no direction known: Ube2o [HINT, IntAct; PMID 33961781, 35915257]